Organism: Marchantia polymorpha
Source: MapMan bin assignment (MapMan store resource 538)

Genes assigned to this bin (3):
- mapoly0011s0034
- mapoly0011s0036
- mapoly0045s0114

MapMan bin: Solute transport > carrier-mediated transport > CPA superfamily > CPA-2 family > proton:monovalent cation antiporter (CHX)
Identifier: 24.2.8.2.1
Parent bin: Solute transport > carrier-mediated transport > CPA superfamily > CPA-2 family
